Protoporphyrin-IX biosynthesis in Pelotomaculum propionicicum

Class: Porphyrin-containing compound metabolism. Proteins placed by automatic annotation (unreviewed entries).

Sub-pathway: 5-aminolevulinate from L-glutamyl-tRNA(Glu)
Step 1 of 2: glutamyl-tRNA reductase (EC 1.2.1.70). Genes: hemA (Pmgp_02158, A0A4Y7RR14)
  (S)-4-amino-5-oxopentanoate + tRNA(Glu) + NADP(+) = L-glutamyl-tRNA(Glu) + NADPH + H(+) [RHEA:12344]
Step 2 of 2: glutamate-1-semialdehyde 2,1-aminomutase (EC 5.4.3.8). Genes: hemL (Pmgp_02150, A0A4Y7RPR8)
  (S)-4-amino-5-oxopentanoate = 5-aminolevulinate [RHEA:14265]

Sub-pathway: coproporphyrinogen-III from 5-aminolevulinate
Step 1 of 4: porphobilinogen synthase (EC 4.2.1.24). Genes: hemB (Pmgp_02154, A0A4Y7RPC1)
  2 5-aminolevulinate = porphobilinogen + 2 H2O + H(+) [RHEA:24064]
